# Protein modification > targeting peptide maturation > mitochondrion > targeting peptid degrading peptidase (PreP)

Organism: Vaccinium macrocarpon
Source: MapMan bin assignment (PLAZA 5.0)

Genes assigned to this bin (1):
- vmacro02191

Identifier: 18.11.2.6
Parent bin: Protein modification > targeting peptide maturation > mitochondrion
